Pathway: Hepatitis B - Camelus bactrianus (Bactrian camel)
KEGG pathway cbai05161
Organism: Camelus bactrianus (Bactrian camel) (Eukaryotes > Animals > Mammals > Artiodactyla)
The steps and any description are KEGG's general ones. This genome's genes are matched to them by orthology.
Class: Human Diseases > Infectious disease: viral

## Interactions and regulation (reference wiring, genes placed by orthology)
* Key: -> activation, -| inhibition, => induced expression, =| repressed expression, --- binding, -+- dissociation, ..> indirect effect, -/- lost interaction, ... state change.
* TGFB1/TGFB2/TGFB3 -> the complex of TGFBR1 + TGFBR2
* TGFBR1 -> SMAD3 (phosphorylation)
* SMAD3 ... SMAD3
* SMAD3 => CDKN1A
* MAPK9/MAPK8/MAPK10 -> SMAD3 (phosphorylation)
* SMAD3 => MYC
* EGR2/EGR3 => FASLG
* EGR2/EGR3 --- CREBBP/EP300
* NFKB1 -| NFKB1/RELA
* NFKB1/RELA => MMP9; BCL2
* NFKB1/RELA -+- NFKBIA
* FASLG -> FAS
* FAS -> FADD
* FADD -> the complex of CASP8 + CASP10
* the complex of CASP8 + CASP10 -> BID; CASP3
* PIK3CA group (PIK3CA, PIK3CB, PIK3CD, PIK3R1, PIK3R3, PIK3R2) -> AKT2/AKT1/AKT3 (phosphorylation, indirect effect)
* AKT2/AKT1/AKT3 -> CHUK/IKBKB/IKBKG (phosphorylation)
* AKT2/AKT1/AKT3 -| BAD (phosphorylation)
* CHUK/IKBKB/IKBKG -> NFKBIA
* TP53 => BAX; FAS; CDKN1A
* CDKN1A -| the complex of CCNE1/CCNE2 + CDK2; the complex of CDK2 + CCNA1/CCNA2
* the complex of CCNE1/CCNE2 + CDK2 -> RB1
* RB1 -+- E2F1/E2F2/E2F3
* BCL2 -| BAX
* APAF1 -> CASP9
* APAF1 --- CYCS/105065989 [CYC]
* CASP9 -> CASP3
* BIRC5 -| CASP9; CASP3
* ATP6AP1 --- PRKCA/PRKCB/PRKCG
* CCNE1/CCNE2 -+- RB1
* JAK1 group (JAK1, JAK2, JAK3, TYK2) -> STAT1 group (STAT1, STAT2, STAT4, STAT5A, STAT5B, STAT6); STAT3 (phosphorylation)
* MAPK9/MAPK8/MAPK10 -> JUN; SMAD4
* NFATC1 group (NFATC1, NFATC2, NFATC3, NFATC4) => TNF
* Calcium cation -> PTK2B
* PTK2B -> SRC
* SRC -> GRB2
* GRB2 -> SOS2/SOS1
* SOS2/SOS1 -> HRAS/KRAS/NRAS
* HRAS/KRAS/NRAS -> ARAF/BRAF/RAF1; MAP3K1
* ARAF/BRAF/RAF1 -> MAP2K1/MAP2K2 (phosphorylation)
* MAP2K1/MAP2K2 -> MAPK1/MAPK3 (phosphorylation)
* MAPK1/MAPK3 -> CREB1 group (CREB1, CREB3L2, CREB3, CREB3L4, CREB3L1, CREB3L3, ATF2, ATF4, CREB5, ATF6B) (phosphorylation, indirect effect)
* PRKCA/PRKCB/PRKCG -> ARAF/BRAF/RAF1
* NFKBIA -+- NFKB1/RELA
* the complex of CREB1 group + ATF2 => CXCL8; PCNA
* JUN/FOS => MMP9
* TLR2 -> the complex of MYD88 + TIRAP
* the complex of MYD88 + TIRAP -> the complex of IRAK1 + IRAK4
* the complex of IRAK1 + IRAK4 -> TIRAP
* NFKB1/RELA => TNF; IL6
* IRAK4 -> TLR4; TRAF6
* TLR4 -> TICAM2
* TICAM2 -> TICAM1
* TICAM1 -> TRAF3
* TRAF3 -> TBK1
* TRAF6 -> TAB1
* TLR3 -> TICAM1
* MAP3K7 -> CHUK/IKBKB/IKBKG; MAP2K1/MAP2K2; MAP2K3/MAP2K6; MAP2K4/MAP2K7 (phosphorylation)
* CHUK/IKBKB/IKBKG phosphorylates NFKBIA
* MAP2K3/MAP2K6 -> MAPK13 group (MAPK13, MAPK14, MAPK12, MAPK11) (phosphorylation)
* MAPK13 group -> MAPK9 group (MAPK9, MAPK8, MAPK10, JUN)
* MAP2K1/MAP2K2 -> MAPK13 group; MAPK9/MAPK8/MAPK10 (phosphorylation)
* MAPK9/MAPK8/MAPK10 -> SRC
* MAPK9/MAPK8/MAPK10 -> MAPK9 group (phosphorylation)
* 105061875 [IFNA] group (105061875 [IFNA], 105061876 [IFNA], 105061880 [IFNA], 105061913 [IFNA], 105082393 [IFNA]) -> IFNAR1
* IFNAR1 -> the complex of STAT1 + STAT2 (phosphorylation, indirect effect)
* the complex of STAT1 + STAT2 => MYD88
* RIGI -> MAVS
* MAVS -> TRAF3
* IFIH1 -> MAVS
* the complex of TBK1 + IKBKE -> IRF3/IRF7 (phosphorylation)
* IRF3/IRF7 => 105061875 [IFNA] group; IFNB1

## Genes
* PIK3CA (105063312): LOW QUALITY PROTEIN: phosphatidylinositol 4,5-bisphosphate 3-kinase catalytic subunit alpha isoform [K00922; EC 2.7.1.153]
* PIK3CB (105066839): LOW QUALITY PROTEIN: phosphatidylinositol 4,5-bisphosphate 3-kinase catalytic subunit beta isoform [K00922; EC 2.7.1.153]
* PIK3CD (105071167): LOW QUALITY PROTEIN: phosphatidylinositol 4,5-bisphosphate 3-kinase catalytic subunit delta isoform [K00922; EC 2.7.1.153]
* MMP9 (105071885): matrix metalloproteinase-9 [K01403; EC 3.4.24.35]
* APAF1 (105075026): apoptotic protease-activating factor 1 [K02084]
* BAD (105070634): bcl2-associated agonist of cell death isoform X1 [K02158]
* BAX (105062612): apoptosis regulator BAX isoform X1 [K02159]
* BCL2 (105073903): LOW QUALITY PROTEIN: apoptosis regulator Bcl-2 [K02161]
* CASP3 (105067685): caspase-3 [K02187; EC 3.4.22.56]
* CDK2 (105075910): cyclin-dependent kinase 2 isoform X1 [K02206; EC 2.7.11.22]
* FADD (105070436): FAS-associated death domain protein [K02373]
* NFKB1 (105067913): nuclear factor NF-kappa-B p105 subunit isoform X1 [K02580]
* PIK3R1 (105064416): phosphatidylinositol 3-kinase regulatory subunit alpha [K02649]
* PIK3R3 (105065663): phosphatidylinositol 3-kinase regulatory subunit gamma [K02649]
* PIK3R2 (105082679): phosphatidylinositol 3-kinase regulatory subunit beta [K02649]
* PRKCA (105063941): protein kinase C alpha type [K02677; EC 2.7.11.13]
* HRAS (105069943): GTPase HRas isoform X1 [K02833]
* SOS2 (105078489): son of sevenless homolog 2 [K03099]
* SOS1 (105078987): son of sevenless homolog 1 [K03099]
* TNF (105074074): tumor necrosis factor [K03156]
* TRAF3 (105079948): TNF receptor-associated factor 3 isoform X1 [K03174]
* TRAF6 (105076500): TNF receptor-associated factor 6 [K03175; EC 2.3.2.27]
* ATP6AP1 (105076059): V-type H+-transporting ATPase S1 subunit [K03662]
* GRB2 (105065653): growth factor receptor-bound protein 2 [K04364]
* BRAF (105063019): serine/threonine-protein kinase B-raf [K04365; EC 2.7.11.1]
* RAF1 (105067475): RAF proto-oncogene serine/threonine-protein kinase isoform X1 [K04366; EC 2.7.11.1]
* MAP2K1 (105069422): dual specificity mitogen-activated protein kinase kinase 1 [K04368; EC 2.7.12.2]
* MAP2K2 (105078209): dual specificity mitogen-activated protein kinase kinase 2 [K04369; EC 2.7.12.2]
* MAPK1 (105069349): mitogen-activated protein kinase 1 [K04371; EC 2.7.11.24]
* MAPK3 (105082839): mitogen-activated protein kinase 3 [K04371; EC 2.7.11.24]
* ATF4 (105073101): cyclic AMP-dependent transcription factor ATF-4 [K04374]
* ELK1 (105079378): ETS domain-containing protein Elk-1 [K04375]
* MYC (105082940): myc proto-oncogene protein [K04377]
* FOS (105075289): proto-oncogene c-Fos [K04379]
* TGFBR2 (105072636): TGF-beta receptor type-2 [K04388; EC 2.7.11.30]
* FASLG (105070302): tumor necrosis factor ligand superfamily member 6 isoform X1 [K04389]
* FAS (105081852): tumor necrosis factor receptor superfamily member 6 isoform X1 [K04390]
* CASP8 (105082299): caspase-8 isoform X1 [K04398; EC 3.4.22.61]
* CASP9 (105070945): caspase-9 [K04399; EC 3.4.22.62]
* CASP10 (105082301): LOW QUALITY PROTEIN: caspase-10 [K04400; EC 3.4.22.63]
* TAB1 (105073104): TGF-beta-activated kinase 1 and MAP3K7-binding protein 1 [K04403]
* TAB2 (105077308): TGF-beta-activated kinase 1 and MAP3K7-binding protein 2 [K04404]
* MAP3K1 (105077858): mitogen-activated protein kinase kinase kinase 1 [K04416; EC 2.7.11.25]
* MAP3K7 (105064109): mitogen-activated protein kinase kinase kinase 7 isoform X1 [K04427; EC 2.7.11.25]
* MAP2K4 (105077599): dual specificity mitogen-activated protein kinase kinase 4 [K04430; EC 2.7.12.2]
* MAP2K7 (105078286): dual specificity mitogen-activated protein kinase kinase 7 [K04431; EC 2.7.12.2]
* MAP2K3 (105084150): dual specificity mitogen-activated protein kinase kinase 3 [K04432; EC 2.7.12.2]
* MAP2K6 (105063918): dual specificity mitogen-activated protein kinase kinase 6 isoform X1 [K04433; EC 2.7.12.2]
* MAPK9 (105062001): mitogen-activated protein kinase 9 isoform X1 [K04440; EC 2.7.11.24]
* MAPK8 (105075609): mitogen-activated protein kinase 8 isoform X1 [K04440; EC 2.7.11.24]
* MAPK10 (105077723): mitogen-activated protein kinase 10 isoform X1 [K04440; EC 2.7.11.24]
* MAPK13 (105064175): mitogen-activated protein kinase 13 [K04441; EC 2.7.11.24]
* MAPK14 (105064176): mitogen-activated protein kinase 14 isoform X1 [K04441; EC 2.7.11.24]
* MAPK12 (105070806): mitogen-activated protein kinase 12 isoform X1 [K04441; EC 2.7.11.24]
* MAPK11 (105070807): mitogen-activated protein kinase 11 [K04441; EC 2.7.11.24]
* NFATC1 (105069046): nuclear factor of activated T-cells, cytoplasmic 1 [K04446]
* JAK2 (105079173): tyrosine-protein kinase JAK2 [K04447; EC 2.7.10.2]
* JUN (105071674): transcription factor AP-1 [K04448]
* ATF2 (105073454): cyclic AMP-dependent transcription factor ATF-2 [K04450]
* TP53 (105077515): cellular tumor antigen p53 [K04451]
* AKT2 (105062855): RAC-beta serine/threonine-protein kinase [K04456; EC 2.7.11.1]
* AKT1 (105079975): RAC-alpha serine/threonine-protein kinase [K04456; EC 2.7.11.1]
* AKT3 (105083596): RAC-gamma serine/threonine-protein kinase [K04456; EC 2.7.11.1]
* CHUK (105081887): inhibitor of nuclear factor kappa-B kinase subunit alpha [K04467; EC 2.7.11.10]
* CREBBP (105064798): CREB-binding protein [K04498; EC 2.3.1.48]
* EP300 (105073084): LOW QUALITY PROTEIN: histone acetyltransferase p300 [K04498; EC 2.3.1.48]
* SMAD4 (105073943): mothers against decapentaplegic homolog 4 [K04501]
* TGFBR1 (105067391): TGF-beta receptor type-1 [K04674; EC 2.7.11.30]
* STAT3 (105080116): signal transducer and activator of transcription 3 [K04692]
* BID (105076073): BH3-interacting domain death agonist isoform X1 [K04726]
* MYD88 (105061728): myeloid differentiation primary response protein MyD88 isoform X1 [K04729]
* IRAK1 (105076069): interleukin-1 receptor-associated kinase 1 [K04730; EC 2.7.11.1]
* IRAK4 (105081383): interleukin-1 receptor-associated kinase 4 isoform X1 [K04733; EC 2.7.11.1]
* NFKBIA (105079152): NF-kappa-B inhibitor alpha [K04734]
* RELA (105070689): transcription factor p65 [K04735]
* PCNA (105083012): proliferating cell nuclear antigen [K04802]
* IFNAR1 (105070234): interferon alpha/beta receptor 1 [K05130]
* TLR3 (105067669): toll-like receptor 3 [K05401]
* TIRAP (105074212): toll-interleukin 1 receptor (TIR) domain-containing adaptor protein [K05403]
* IL6 (105079801): interleukin-6 [K05405]
* TICAM2 (105082043): TRIF-related adaptor molecule [K05409]
* TBK1 (105081359): serine/threonine-protein kinase TBK1 isoform X1 [K05410; EC 2.7.11.10]
* IRF3 (105062642): interferon regulatory factor 3 [K05411]
* 105061875: interferon alpha [K05414]
* 105061876: interferon alpha [K05414]
* 105061880: interferon alpha [K05414]
* 105061913: interferon alpha [K05414]
* 105082393: interferon alpha [K05414]
* IFNB1 (105061881): interferon beta [K05415]
* SRC (105073493): proto-oncogene tyrosine-protein kinase Src [K05704; EC 2.7.10.2]
* TICAM1 (105078232): TIR domain-containing adapter molecule 1 [K05842]
* CREB1 (105072963): cyclic AMP-responsive element-binding protein 1 isoform X1 [K05870]
* PTK2B (105063850): protein-tyrosine kinase 2-beta isoform X1 [K05871; EC 2.7.10.2]
* HSPG2 (105071124): basement membrane-specific heparan sulfate proteoglycan core protein [K06255]
* RB1 (105066145): retinoblastoma-associated protein [K06618]
* E2F3 (105061681): transcription factor E2F3 [K06620]
* CDKN1A (105064166): cyclin-dependent kinase inhibitor 1 [K06625]
* CCNE1 (105064984): G1/S-specific cyclin-E1 [K06626]
* CCNE2 (105079607): G1/S-specific cyclin-E2 [K06626]
* CCNA1 (105066208): cyclin-A1 [K06627]
* CCNA2 (105067120): cyclin-A2 [K06627]
* IKBKB (105071245): inhibitor of nuclear factor kappa-B kinase subunit beta [K07209; EC 2.7.11.10]
* IKBKG (105076053): NF-kappa-B essential modulator [K07210]
* IKBKG (105076396): inhibitor of nuclear factor kappa-B kinase subunit gamma [K07210]
* IKBKE (105075432): inhibitor of nuclear factor kappa-B kinase subunit epsilon [K07211; EC 2.7.11.10]
* KRAS (105062297): GTPase KRas [K07827]
* NRAS (105079555): GTPase NRas [K07828]
* BIRC5 (105065598): baculoviral IAP repeat-containing protein 5 [K08731]
* 105065989: cytochrome c [K08738]
* CYCS (105079817): cytochrome c [K08738]
* ARAF (105079376): LOW QUALITY PROTEIN: serine/threonine-protein kinase A-Raf [K08845; EC 2.7.11.1]
* CREB5 (105082021): cyclic AMP-responsive element-binding protein 5 isoform X1 [K09047]
* CREB3L2 (105063046): cyclic AMP-responsive element-binding protein 3-like protein 2 [K09048]
* CREB3 (105067333): LOW QUALITY PROTEIN: cyclic AMP-responsive element-binding protein 3 [K09048]
* CREB3L4 (105068196): cyclic AMP-responsive element-binding protein 3-like protein 4 isoform X1 [K09048]
* CREB3L1 (105076770): cyclic AMP-responsive element-binding protein 3-like protein 1 [K09048]
* CREB3L3 (105078379): cyclic AMP-responsive element-binding protein 3-like protein 3 [K09048]
* ATF6B (105074031): cyclic AMP-dependent transcription factor ATF-6 beta [K09049]
* E2F2 (105071122): transcription factor E2F2 [K09389]
* IRF7 (105069905): interferon regulatory factor 7 [K09447]
* CXCL8 (105080383): interleukin-8 [K10030]
* DDB2 (105076453): LOW QUALITY PROTEIN: DNA damage-binding protein 2 [K10140]
* TLR2 (105079727): toll-like receptor 2 isoform X1 [K10159]
* TLR4 (105070721): LOW QUALITY PROTEIN: toll-like receptor 4 [K10160]
* DDB1 (105070099): DNA damage-binding protein 1 [K10610]
* JAK1 (105064618): tyrosine-protein kinase JAK1 isoform X1 [K11217; EC 2.7.10.2]
* JAK3 (105082560): tyrosine-protein kinase JAK3 [K11218; EC 2.7.10.2]
* TYK2 (105068381): non-receptor tyrosine-protein kinase TYK2 [K11219; EC 2.7.10.2]
* STAT1 (105063982): signal transducer and activator of transcription 1-alpha/beta isoform X1 [K11220]
* STAT2 (105075886): signal transducer and activator of transcription 2 [K11221]
* STAT4 (105063980): signal transducer and activator of transcription 4 [K11222]
* STAT5A (105080117): signal transducer and activator of transcription 5A [K11223]
* STAT5B (105080118): signal transducer and activator of transcription 5B isoform X1 [K11224]
* STAT6 (105062116): LOW QUALITY PROTEIN: signal transducer and activator of transcription 6 [K11225]
* DDX3X (105076004): LOW QUALITY PROTEIN: ATP-dependent RNA helicase DDX3X [K11594; EC 5.6.2.7]
* EGR2 (105071294): LOW QUALITY PROTEIN: E3 SUMO-protein ligase EGR2 [K12496]
* EGR3 (105068972): early growth response protein 3 [K12497]
* RIGI (105078736): probable ATP-dependent RNA helicase DDX58 [K12646; EC 5.6.2.6]
* IFIH1 (105081951): interferon-induced helicase C domain-containing protein 1 [K12647; EC 5.6.2.6]
* MAVS (105083024): mitochondrial antiviral-signaling protein [K12648]
* TGFB1 (105062879): transforming growth factor beta-1 [K13375]
* TGFB2 (105083972): transforming growth factor beta-2 isoform X1 [K13376]
* TGFB3 (105075375): LOW QUALITY PROTEIN: transforming growth factor beta-3 [K13377]
* SLC10A1 (105074712): sodium/bile acid cotransporter [K14341]
* VDAC3 (105071214): voltage-dependent anion-selective channel protein 3 [K15041]
* YWHAZ (105069622): 14-3-3 protein zeta/delta [K16197]
* YWHAB (105071914): 14-3-3 protein beta/alpha [K16197]
* YWHAQ (105076035): 14-3-3 protein theta [K16197]
* NFATC2 (105071843): nuclear factor of activated T-cells, cytoplasmic 2 [K17332]
* NFATC3 (105074856): nuclear factor of activated T-cells, cytoplasmic 3 [K17333]
* NFATC4 (105068820): nuclear factor of activated T-cells, cytoplasmic 4 isoform X1 [K17334]
* E2F1 (105073627): transcription factor E2F1 [K17454]
* PRKCB (105073669): LOW QUALITY PROTEIN: protein kinase C beta type [K19662; EC 2.7.11.13]
* PRKCG (105074322): protein kinase C gamma type [K19663; EC 2.7.11.13]
* SMAD3 (105069467): mothers against decapentaplegic homolog 3 [K23605]
